Bacterial chemotaxis - Nitrosomonas stercoris
KEGG pathway nst02030
Organism: Nitrosomonas stercoris (Prokaryotes > Bacteria > Betaproteobacteria > Nitrosomonas)
Derived from the reference map by orthology, which does not show that the pathway is active here.
Class: Cellular Processes > Cell motility

[Interactions and regulation (reference wiring, genes placed by orthology)]
Nstercoris_02102 [cheA] activates Nstercoris_00053 [cheY] and Nstercoris_02096 [cheB] by phosphorylation.
Nstercoris_02096 [cheB] activates and inhibits Nstercoris_02099 [mcp]/Nstercoris_02100 [mcp] by demethylation.
Nstercoris_02099 [mcp]/Nstercoris_02100 [mcp] activates the complex of Nstercoris_02101 [cheW] + Nstercoris_02102 [cheA].
Nstercoris_00053 [cheY] acts indirectly on the complex of Nstercoris_01745 [fliN] + Nstercoris_01746 [fliM] + Nstercoris_00554 [fliG].
The complex of Nstercoris_01745 [fliN] + Nstercoris_01746 [fliM] + Nstercoris_00554 [fliG] acts indirectly on the complex of Nstercoris_01075 [motA] + Nstercoris_01076 [motB].
Nstercoris_02097 [cheD] activates Nstercoris_02099 [mcp]/Nstercoris_02100 [mcp].
Nstercoris_02098 [cheR] activates and inhibits Nstercoris_02099 [mcp]/Nstercoris_02100 [mcp] by methylation.
Nstercoris_00054 [cheZ] inhibits Nstercoris_00053 [cheY] by dephosphorylation.
Nstercoris_01745 [fliN] inhibits Nstercoris_00053 [cheY] by dephosphorylation.

[Genes]
Nstercoris_02099: hypothetical protein [K03406]
Nstercoris_02100: hypothetical protein [K03406]
Nstercoris_02102: chemotaxis protein CheA [K03407; EC 2.7.13.3]
Nstercoris_02101: chemotaxis protein CheW [K03408]
Nstercoris_00053: chemotaxis protein CheY [K03413]
Nstercoris_00054: protein phosphatase CheZ [K03414]
Nstercoris_02096: Chemotaxis response regulator protein-glutamate methylesterase/glutamine deamidase [K03412; EC 3.1.1.61, 3.5.1.44]
Nstercoris_02097: chemoreceptor glutamine deamidase CheD [K03411; EC 3.5.1.44]
Nstercoris_02098: chemotaxis protein methyltransferase [K00575; EC 2.1.1.80]
Nstercoris_00554: flagellar motor switch protein FliG [K02410]
Nstercoris_01746: flagellar motor switch protein FliM [K02416]
Nstercoris_01745: hypothetical protein [K02417]
Nstercoris_01075: motility protein A [K02556]
Nstercoris_01076: motility protein B [K02557]
